Protein modification > targeting peptide maturation > mitochondrion > preprotein processing peptidase (ICP55)
Vanilla planifolia, MapMan bin assignment (PLAZA 5.0)

Identifier: 18.11.2.3
Parent bin: Protein modification > targeting peptide maturation > mitochondrion

Genes assigned to this bin (3):
- HPP92_010926
- HPP92_010879
- HPP92_000613
